Pathway: Pyrimidine metabolism - Phaenicophaeus curvirostris (chestnut-breasted malkoha)
KEGG pathway pcur00240
Organism: Phaenicophaeus curvirostris (chestnut-breasted malkoha) (Eukaryotes > Animals > Birds > other Neoaves)
The steps and any description are KEGG's general ones. This genome's genes are matched to them by orthology.
Only part of this genome's gene assignments is listed here.
Class: Metabolism > Nucleotide metabolism

Pyrimidine ribonucleotide biosynthesis, UMP => UDP/UTP,CDP/CTP (module M00052, complete in this genome):
Step 1: UMP <=> UDP. ATP + UMP <=> ADP + UDP (R00158, EC 2.7.4.14). Catalysed by UMP-CMP kinase: CMPK1 (138723695).
Step 2: UDP <=> UTP. ATP + UDP <=> ADP + UTP (R00156, EC 2.7.4.6). Catalysed by nucleoside-diphosphate kinase: NME4 (138727620).
Step 3: UTP => CTP. ATP + UTP + Ammonia <=> ADP + Orthophosphate + CTP (R00571, EC 6.3.4.2). Catalysed by CTP synthase: CTPS2 (138730008), CTPS1 (138730236). Alternatively: ATP + UTP + L-Glutamine + H2O <=> ADP + Orthophosphate + CTP + L-Glutamate (R00573, EC 6.3.4.2). Catalysed by CTP synthase: CTPS2, CTPS1.
Step 4: CTP <=> CDP. ATP + CDP <=> ADP + CTP (R00570, EC 2.7.4.6). Catalysed by nucleoside-diphosphate kinase: NME4.

Deoxyribonucleotide biosynthesis, ADP/GDP/CDP/UDP => dATP/dGTP/dCTP/dUTP (module M00053, complete in this genome):
Step 1: ADP => dADP. dADP + Thioredoxin disulfide + H2O <=> Thioredoxin + ADP (R02017, EC 1.17.4.1). Catalysed by ribonucleoside-diphosphate reductase subunit M1: RRM1 (138734120); ribonucleoside-diphosphate reductase subunit M2: RRM2 (138717542), RRM2B (138719315).
Step 2: dADP => dATP. ATP + dADP <=> ADP + dATP (R01137, EC 2.7.4.6). Catalysed by nucleoside-diphosphate kinase: NME4.
Step 3: New starting compound: GDP => dGDP. dGDP + Thioredoxin disulfide + H2O <=> GDP + Thioredoxin (R02019, EC 1.17.4.1). Catalysed by ribonucleoside-diphosphate reductase subunit M1: RRM1; ribonucleoside-diphosphate reductase subunit M2: RRM2, RRM2B.
Step 4: dGDP => dGTP. ATP + dGDP <=> ADP + dGTP (R01857, EC 2.7.4.6). Catalysed by nucleoside-diphosphate kinase: NME4.
Step 5: New starting compound: CDP => dCDP. dCDP + Thioredoxin disulfide + H2O <=> Thioredoxin + CDP (R02024, EC 1.17.4.1). Catalysed by ribonucleoside-diphosphate reductase subunit M1: RRM1; ribonucleoside-diphosphate reductase subunit M2: RRM2, RRM2B.
Step 6: dCDP <=> dCTP. ATP + dCDP <=> ADP + dCTP (R02326, EC 2.7.4.6). Catalysed by nucleoside-diphosphate kinase: NME4.
Step 7: New starting compound: UDP => dUDP. dUDP + Thioredoxin disulfide + H2O <=> Thioredoxin + UDP (R02018, EC 1.17.4.1). Catalysed by ribonucleoside-diphosphate reductase subunit M1: RRM1; ribonucleoside-diphosphate reductase subunit M2: RRM2, RRM2B.
Step 8: dUDP <=> dUTP. ATP + dUDP <=> ADP + dUTP (R02331, EC 2.7.4.6). Catalysed by nucleoside-diphosphate kinase: NME4.

Pyrimidine deoxyribonucleotide biosynthesis, UDP => dTTP (module M00938, partly present):
Step 1: UDP => dUDP. Reaction R02018 (RRM1, RRM2, RRM2B), as in step 7 of module M00053.
Step 2: dUDP <=> dUTP. Reaction R02331 (NME4), as in step 8 of module M00053.
Step 3: dUTP => dUMP. dUTP + H2O <=> dUMP + Diphosphate (R02100, EC 3.6.1.23). Catalysed by dUTP diphosphatase: DUT (138725479).
Step 4: dUMP => dTMP. Reaction R02101 or R06613.
Step 5: dTMP => dTDP. ATP + dTMP <=> ADP + dTDP (R02094, EC 2.7.4.9). Catalysed by dTMP kinase: DTYMK (138724901).
Step 6: dTDP <=> dTTP. ATP + dTDP <=> ADP + dTTP (R02093, EC 2.7.4.6). Catalysed by nucleoside-diphosphate kinase: NME4.

Pyrimidine degradation, uracil => beta-alanine, thymine => 3-aminoisobutanoate (module M00046, partly present):
Step 1: Uracil <=> 5,6-Dihydrouracil. 5,6-Dihydrouracil + NADP+ <=> Uracil + NADPH + H+ (R00978, EC 1.3.1.2). Catalysed by dihydropyrimidine dehydrogenase (NADP+): DPYD (138723228).
Step 2: 5,6-Dihydrouracil <=> 3-Ureidopropionate. Reaction R02269.
Step 3: 3-Ureidopropionate => beta-Alanine. 3-Ureidopropionate + H2O <=> beta-Alanine + CO2 + Ammonia (R00905, EC 3.5.1.6). Catalysed by beta-ureidopropionase: UPB1 (138728253).
Step 4: New starting compound: Thymine <=> (R)-5,6-Dihydrothymine. (R)-5,6-Dihydrothymine + NADP+ <=> Thymine + NADPH + H+ (R01415, EC 1.3.1.2). Catalysed by dihydropyrimidine dehydrogenase (NADP+): DPYD.
Step 5: (R)-5,6-Dihydrothymine <=> (R)-3-Ureidoisobutyrate. Reaction R03055.
Step 6: (R)-3-Ureidoisobutyrate => (R)-3-Amino-2-methylpropanoate. (R)-3-Ureidoisobutyrate + H2O <=> (R)-3-Amino-2-methylpropanoate + CO2 + Ammonia (R04666, EC 3.5.1.6). Catalysed by beta-ureidopropionase: UPB1.

Further reactions:
- L-Glutamine => Carbamoyl phosphate. 2 ATP + L-Glutamine + HCO3- + H2O <=> 2 ADP + Orthophosphate + L-Glutamate + Carbamoyl phosphate (R00575, EC 6.3.5.5). Catalysed by carbamoyl-phosphate synthase / aspartate carbamoyltransferase / dihydroorotase: CAD (138717185).
- Carbamoyl phosphate => N-Carbamoyl-L-aspartate. Carbamoyl phosphate + L-Aspartate <=> Orthophosphate + N-Carbamoyl-L-aspartate (R01397, EC 2.1.3.2). Catalysed by carbamoyl-phosphate synthase / aspartate carbamoyltransferase / dihydroorotase: CAD.
- N-Carbamoyl-L-aspartate <=> (S)-Dihydroorotate. (S)-Dihydroorotate + H2O <=> N-Carbamoyl-L-aspartate (R01993, EC 3.5.2.3). Catalysed by carbamoyl-phosphate synthase / aspartate carbamoyltransferase / dihydroorotase: CAD.
- Orotate + 5-Phospho-alpha-D-ribose 1-diphosphate <=> Orotidine 5'-phosphate. Orotidine 5'-phosphate + Diphosphate <=> Orotate + 5-Phospho-alpha-D-ribose 1-diphosphate (R01870, EC 2.4.2.10). Catalysed by uridine monophosphate synthetase: UMPS (138722819).
- Orotidine 5'-phosphate => UMP. Orotidine 5'-phosphate <=> UMP + CO2 (R00965, EC 4.1.1.23). Catalysed by uridine monophosphate synthetase: UMPS.
- UMP => Uridine. UMP + H2O <=> Uridine + Orthophosphate (R00963, EC 3.1.3.5). Catalysed by 5'-nucleotidase: NT5C1B (138717146), 138721090, NT5C2 (138724082), NT5M (138727444), NT5C1A (138730211), 138731662; 5'-nucleotidase: NT5E (138717643).
- Uridine => UMP. ATP + Uridine <=> ADP + UMP (R00964, EC 2.7.1.48). Catalysed by uridine kinase: 138717193, UCK2 (138723547), UCKL1 (138728290), UCK1 (138729389).
- Uracil <=> Pseudouridine 5'-phosphate. Uracil + D-Ribose 5-phosphate <=> Pseudouridine 5'-phosphate + H2O (R01055, EC 4.2.1.70). Catalysed by pseudouridylate synthase / pseudouridine kinase: 138721661.
- Uridine => UMP. UTP + Uridine <=> UDP + UMP (R00967). Catalysed by uridine kinase: 138717193, UCK2, UCKL1, UCK1.
- Uridine => UMP. GTP + Uridine <=> GDP + UMP (R00968, EC 2.7.1.48). Catalysed by uridine kinase: 138717193, UCK2, UCKL1, UCK1.
- Uridine => UMP. ITP + Uridine <=> IDP + UMP (R00970). Catalysed by uridine kinase: 138717193, UCK2, UCKL1, UCK1.
- Uridine <=> Uracil. Uridine + Orthophosphate <=> Uracil + alpha-D-Ribose 1-phosphate (R01876, EC 2.4.2.3). Catalysed by uridine phosphorylase: UPP1 (138718822), UPP2 (138722913).
- Uridine => UMP. dGTP + Uridine <=> dGDP + UMP (R01880). Catalysed by uridine kinase: 138717193, UCK2, UCKL1, UCK1.
- Uridine => UMP. dTTP + Uridine <=> dTDP + UMP (R02097). Catalysed by uridine kinase: 138717193, UCK2, UCKL1, UCK1.
- Uridine => UMP. dCTP + Uridine <=> dCDP + UMP (R02327). Catalysed by uridine kinase: 138717193, UCK2, UCKL1, UCK1.
- Uridine => UMP. dUTP + Uridine <=> dUDP + UMP (R02332). Catalysed by uridine kinase: 138717193, UCK2, UCKL1, UCK1.
- UDP => UMP. UDP + H2O <=> UMP + Orthophosphate (R00155, EC 3.6.1.5, 3.6.1.6). Catalysed by apyrase: 138729131; ectonucleoside triphosphate diphosphohydrolase 5/6: ENTPD6 (138717100), ENTPD5 (138721427); soluble calcium-activated nucleotidase 1: CANT1 (138728890); ectonucleoside triphosphate diphosphohydrolase 4: ENTPD4 (138731576).
- dUMP => dUDP. ATP + dUMP <=> ADP + dUDP (R02098, EC 2.7.4.9). Catalysed by dTMP kinase: DTYMK.
- dUMP => Deoxyuridine. dUMP + H2O <=> Deoxyuridine + Orthophosphate (R02102, EC 3.1.3.5, 3.1.3.89). Catalysed by 5'-nucleotidase: NT5C1B, 138721090, NT5C2, NT5M, NT5C1A, 138731662; 5'-deoxynucleotidase: HDDC2 (138717451); 5'-nucleotidase: NT5E.
- Deoxyuridine => dUMP. ATP + Deoxyuridine <=> ADP + dUMP (R02099, EC 2.7.1.21). Catalysed by thymidine kinase: TK1 (138729002).
- Deoxyuridine <=> Uracil. Deoxyuridine + Orthophosphate <=> Uracil + 2-Deoxy-D-ribose 1-phosphate (R02484, EC 2.4.2.3). Catalysed by uridine phosphorylase: UPP1, UPP2.
- dTMP => Thymidine. dTMP + H2O <=> Thymidine + Orthophosphate (R01569, EC 3.1.3.5, 3.1.3.89). Catalysed by 5'-nucleotidase: NT5C1B, 138721090, NT5C2, NT5M, NT5C1A, 138731662; 5'-deoxynucleotidase: HDDC2; 5'-nucleotidase: NT5E.
- Thymidine => dTMP. ATP + Thymidine <=> ADP + dTMP (R01567, EC 2.7.1.21). Catalysed by thymidine kinase: TK1.
- dTDP => dTMP. dTDP + H2O <=> dTMP + Orthophosphate (R02092, EC 3.6.1.5). Catalysed by apyrase: 138729131.
- dTTP => dTDP. dTTP + H2O <=> dTDP + Orthophosphate (R02095, EC 3.6.1.5). Catalysed by apyrase: 138729131.
- dTTP => dTMP. dTTP + H2O <=> dTMP + Diphosphate (R11323, EC 3.6.1.9). Catalysed by ectonucleotide pyrophosphatase/phosphodiesterase family member 1/3: ENPP1 (138717917), ENPP3 (138717918).
- UTP => UDP. UTP + H2O <=> UDP + Orthophosphate (R00159, EC 3.6.1.5). Catalysed by apyrase: 138729131.
- UTP => UMP. UTP + H2O <=> UMP + Diphosphate (R00662, EC 3.6.1.9). Catalysed by ectonucleotide pyrophosphatase/phosphodiesterase family member 1/3: ENPP1, ENPP3.
- CTP => CMP. CTP + H2O <=> CMP + Diphosphate (R00515, EC 3.6.1.9). Catalysed by ectonucleotide pyrophosphatase/phosphodiesterase family member 1/3: ENPP1, ENPP3.
- Cytidine => CMP. ATP + Cytidine <=> ADP + CMP (R00513, EC 2.7.1.48). Catalysed by uridine kinase: 138717193, UCK2, UCKL1, UCK1.
- CMP => Cytidine. CMP + H2O <=> Cytidine + Orthophosphate (R00511, EC 3.1.3.5). Catalysed by 5'-nucleotidase: NT5C1B, 138721090, NT5C2, NT5M, NT5C1A, 138731662; 5'-nucleotidase: NT5E.
- Cytidine => CMP. UTP + Cytidine <=> UDP + CMP (R00516). Catalysed by uridine kinase: 138717193, UCK2, UCKL1, UCK1.
- CMP <=> CDP. ATP + CMP <=> ADP + CDP (R00512, EC 2.7.4.14). Catalysed by UMP-CMP kinase: CMPK1.
- CDP => CMP. CDP + H2O <=> CMP + Orthophosphate (R00514, EC 3.6.1.5). Catalysed by apyrase: 138729131.
- dCMP => Deoxycytidine. dCMP + H2O <=> Deoxycytidine + Orthophosphate (R01664, EC 3.1.3.5, 3.1.3.89). Catalysed by 5'-nucleotidase: NT5C1B, 138721090, NT5C2, NT5M, NT5C1A, 138731662; 5'-deoxynucleotidase: HDDC2; 5'-nucleotidase: NT5E.
- Deoxycytidine => dCMP. ATP + Deoxycytidine <=> ADP + dCMP (R01666, EC 2.7.1.74). Catalysed by deoxycitidine/deoxyadenosine/deoxyguanosine kinase: DCK (138719715), 138727104.
- dCMP <=> dCDP. ATP + dCMP <=> ADP + dCDP (R01665, EC 2.7.4.14). Catalysed by UMP-CMP kinase: CMPK1.
- 2'-Deoxy-5-hydroxymethylcytidine-5'-diphosphate => 2'-Deoxy-5-hydroxymethylcytidine-5'-triphosphate. 2'-Deoxy-5-hydroxymethylcytidine-5'-diphosphate + ATP <=> 2'-Deoxy-5-hydroxymethylcytidine-5'-triphosphate + ADP (R00139, EC 2.7.4.6). Catalysed by nucleoside-diphosphate kinase: NME4.
- Deoxycytidine => Deoxyuridine. Deoxycytidine + H2O <=> Deoxyuridine + Ammonia (R02485, EC 3.5.4.5). Catalysed by cytidine deaminase: CDA (138729976).
- Cytidine => CMP. GTP + Cytidine <=> GDP + CMP (R00517, EC 2.7.1.48). Catalysed by uridine kinase: 138717193, UCK2, UCKL1, UCK1.
- Cytidine => CMP. dATP + Cytidine <=> dADP + CMP (R01548). Catalysed by uridine kinase: 138717193, UCK2, UCKL1, UCK1.
- Cytidine => Uridine. Cytidine + H2O <=> Uridine + Ammonia (R01878, EC 3.5.4.5). Catalysed by cytidine deaminase: CDA.
- Cytidine => CMP. dGTP + Cytidine <=> dGDP + CMP (R02091). Catalysed by uridine kinase: 138717193, UCK2, UCKL1, UCK1.
- Cytidine => CMP. dCTP + Cytidine <=> dCDP + CMP (R02371). Catalysed by uridine kinase: 138717193, UCK2, UCKL1, UCK1.
- Cytidine => CMP. dUTP + Cytidine <=> dUDP + CMP (R02372). Catalysed by uridine kinase: 138717193, UCK2, UCKL1, UCK1.
- CTP => CDP. CTP + H2O <=> CDP + Orthophosphate (R00569, EC 3.6.1.5). Catalysed by apyrase: 138729131.
- P1,P4-Bis(5'-uridyl) tetraphosphate => UTP. P1,P4-Bis(5'-uridyl) tetraphosphate + H2O <=> UTP + UMP (R00969, EC 3.6.1.17). Catalysed by bis(5'-nucleosidyl)-tetraphosphatase: NUDT2 (138733590).
- Pseudouridine => Pseudouridine 5'-phosphate. ATP + Pseudouridine <=> ADP + Pseudouridine 5'-phosphate (R03315, EC 2.7.1.83). Catalysed by pseudouridylate synthase / pseudouridine kinase: 138721661.

Modules complete in this genome:
- Pyrimidine ribonucleotide biosynthesis, UMP => UDP/UTP,CDP/CTP (M00052)
- Deoxyribonucleotide biosynthesis, ADP/GDP/CDP/UDP => dATP/dGTP/dCTP/dUTP (M00053)
